Organism: Phototrophicus methaneseepsis ZRK33, genome GCF_015500095.1 (Chloroflexota); 1 of 1 orthologous groups of one pathway present.

- Eda, 2-keto-3-deoxy-6-phosphogluconate aldolase (COG0800; EC 4.1.2.14): G4Y79_RS11805 (WP_195173079.1, 224 aa), G4Y79_RS20030 (WP_195170023.1, 219 aa)

Pathway or system: Entner-Doudoroff pathway.
